Lipopolysaccharide biosynthesis in Psychrobacter cryohalolentis (strain K5)
Subsystem of Path2Models BMID000000141879, a genome-scale metabolic model of Psychrobacter cryohalolentis (strain K5). It holds 12 reactions and 20 genes.
The model assigns no subsystems; reactions are grouped by the KEGG pathway of their KEGG reaction, so a group may be only a fragment of its pathway. Arrows are two-way because the pipeline did not curate directions.

1. R05146 (MNXR37169_i), EC 2.3.1.-
   (KDO)2-(lauroyl)-lipid IVA + holo-[acyl-carrier protein] ⇌ a dodecanoyl-[acp] + (KDO)2-lipid IVA  (intracellular)
   Genes: PCRYO_RS06070 or PCRYO_RS08935
   KEGG R05146

2. CMP-3-deoxy-D-manno-oct-2-ulosonate:(KDO)-lipid IVA 3-deoxy-D-manno-oct-2-ulosonate transferase (MNXR3620_i), EC 2.4.99.13
   H(+) + CMP + (KDO)2-lipid IVA ⇌ (KDO)-lipid IVA + CMP-3-deoxy-D-manno-octulosonate  (intracellular)
   Genes: PCRYO_RS08830
   KEGG R05074, R06285

3. CTP:3-deoxy-D-manno-octulosonate cytidylyltransferase (MNXR3174_i), EC 2.7.7.38
   H(+) + diphosphate(3-) + CMP-3-deoxy-D-manno-octulosonate ⇌ CTP(3-) + 3-deoxy-D-manno-octulosonate  (intracellular)
   Genes: kdsB or MetaCyc_GHE9_1094_MONOMER
   KEGG R03351

4. 3-Deoxy-D-manno-octulosonate-8-phosphate 8-phosphohydrolase (MNXR3175_i), EC 3.1.3.45
   phosphate + 3-deoxy-D-manno-octulosonate ⇌ 8-phosphonato-3-deoxy-D-manno-oct-2-ulosonate(3-) + H2O  (intracellular)
   Genes: PCRYO_RS07605 or MetaCyc_GHE9_1522_MONOMER
   KEGG R03350

5. phosphoenolpyruvate:D-arabinose-5-phosphate C-(1-carboxyvinyl)transferase (phosphate-hydrolysing, 2-carboxy-2-oxoethyl-forming) (MNXR3176_i), EC 2.5.1.55, 4.1.2.16
   D-arabinose 5-phosphate + H2O + phosphoenolpyruvate ⇌ 8-phosphonato-3-deoxy-D-manno-oct-2-ulosonate(3-) + phosphate  (intracellular)
   Genes: kdsA or MetaCyc_GHE9_1916_MONOMER
   KEGG R03254

6. CMP-3-deoxy-D-manno-oct-2-ulosonate:lipid IVA 3-deoxy-D-manno-oct-2-ulosonate transferase (MNXR3619_i), EC 2.4.99.12
   H(+) + (KDO)-lipid IVA + CMP ⇌ lipid IVA(4-) + CMP-3-deoxy-D-manno-octulosonate  (intracellular)
   Genes: PCRYO_RS08830
   KEGG R04658

7. ATP:2,3,2',3'-tetrakis(3-hydroxytetradecanoyl)-D-glucosaminyl-beta-D-1,6-glucosaminyl-alpha-phosphate 4-O'-phosphotransferase (MNXR5010_i), EC 2.7.1.130
   H(+) + lipid IVA(4-) + ADP ⇌ lipid A disaccharide + ATP  (intracellular)
   Genes: lpxK or MetaCyc_GHE9_1093_MONOMER
   KEGG R04657

8. UDP-2,3-bis(3-hydroxytetradecanoyl)glucosamine:2,3-bis-(3-hydroxytetradecanoyl)-alpha-D-glucosaminyl-1-phosphate 2,3-bis(3-hydroxytetradecanoyl)-glucosaminyltransferase (MNXR55674_i), EC 2.4.1.182
   H(+) + lipid A disaccharide + UDP ⇌ UDP-2,3-bis(3-hydroxytetradecanoyl)-D-glucosamine(2-) + lipid X(2-)  (intracellular)
   Genes: lpxB or MetaCyc_GHE9_1537_MONOMER
   KEGG R04606

9. UDP-2,3-bis[(3R)-3-hydroxymyristoyl]-alpha-D-glucosamine 2,3-bis[(3R)-3-hydroxymyristoyl]-beta-D-glucosaminyl 1-phosphate phosphohydrolase (MNXR5314_i), EC 3.6.1.54
   2 H(+) + lipid X(2-) + UMP(2-) ⇌ UDP-2,3-bis(3-hydroxytetradecanoyl)-D-glucosamine(2-) + H2O  (intracellular)
   Genes: PCRYO_RS03450 or MetaCyc_GHE9_687_MONOMER
   KEGG R04549

10. (3R)-3-hydroxymyristoyl-[acyl-carrier protein]:UDP-3-O-[(3R)-3-hydroxymyristoyl]-alpha-D-glucosamine N-acetyltransferase (MNXR36061_i), EC 2.3.1.191
   UDP-2,3-bis(3-hydroxytetradecanoyl)-D-glucosamine(2-) + holo-[acyl-carrier protein] ⇌ (3R)-3-Hydroxytetradecanoyl-[acyl-carrier protein] + UDP-3-O-[(3R)-3-hydroxytetradecanoyl]-D-glucosamine(1-)  (intracellular)
   Genes: lpxD
   KEGG R04550

11. (R)-3-Hydroxytetradecanoly-[acyl-carrier-protein]:UDP-N-acetyl-glucosamine 3-O-(3-hydroxytetradecanoyl)transferase (MNXR36064_i), EC 2.3.1.129
   UDP-3-O-[(3R)-3-hydroxytetradecanoyl]-N-acetyl-alpha-D-glucosamine + holo-[acyl-carrier protein] ⇌ (3R)-3-Hydroxytetradecanoyl-[acyl-carrier protein] + UDP-N-acetyl-alpha-D-glucosamine(2-)  (intracellular)
   Genes: PCRYO_RS03210 or lpxA
   KEGG R04567

12. UDP-3-O-[(3R)-3-hydroxymyristoyl]-N-acetylglucosamine amidohydrolase (MNXR56025_i), EC 3.5.1.108
   H2O + UDP-3-O-[(3R)-3-hydroxytetradecanoyl]-N-acetyl-alpha-D-glucosamine ⇌ UDP-3-O-[(3R)-3-hydroxytetradecanoyl]-D-glucosamine(1-) + acetate  (intracellular)
   Genes: lpxC or MetaCyc_GHE9_2068_MONOMER
   KEGG R04587

Genes: kdsB, MetaCyc_GHE9_1094_MONOMER, PCRYO_RS07605, MetaCyc_GHE9_1522_MONOMER, lpxK, MetaCyc_GHE9_1093_MONOMER, lpxB, MetaCyc_GHE9_1537_MONOMER, PCRYO_RS06070, PCRYO_RS08935, PCRYO_RS08830, PCRYO_RS03450, MetaCyc_GHE9_687_MONOMER, kdsA, MetaCyc_GHE9_1916_MONOMER, lpxD, lpxC, MetaCyc_GHE9_2068_MONOMER, PCRYO_RS03210, lpxA